A KEGG organism pathway
Organism: Micromonospora cathayae (Prokaryotes > Bacteria > Actinomycetota > Micromonospora)
Projected from a reference pathway through KEGG orthologs, so not all of it need apply to this organism.
Only part of this genome's gene assignments is listed here.

Genes:
  PVK37_01825: NADP-dependent isocitrate dehydrogenase [K00031; EC 1.1.1.42]
  PVK37_06465: hydroxymethylglutaryl-CoA lyase [K01640; EC 4.1.3.4]
  nudC (PVK37_01405): NAD+ diphosphatase [K03426; EC 3.6.1.22]

Name of this pathway: Peroxisome - Micromonospora cathayae
KEGG pathway mcay04146
Class: Cellular Processes > Transport and catabolism
